1-deoxy-D-xylulose 5-phosphate biosynthesis in Malus domestica

Class: Metabolic intermediate biosynthesis. Proteins placed by automatic annotation (unreviewed entries).

Sub-pathway: 1-deoxy-D-xylulose 5-phosphate from D-glyceraldehyde 3-phosphate and pyruvate
Step 1 of 1: 1-deoxy-D-xylulose-5-phosphate synthase (EC 2.2.1.7). Genes: DVH24_012162 (A0A498HLU6), DVH24_021295 (A0A498HX09), DVH24_021056 (A0A498JDY1), DVH24_014482 (A0A498KKD1)
  D-glyceraldehyde 3-phosphate + pyruvate + H(+) = 1-deoxy-D-xylulose 5-phosphate + CO2 [RHEA:12605]

Not placed at a step:
Other members. Genes: DVH24_025573 (A0A498HQ72)
